Pathway: Exopolysaccharide biosynthesis - Microcella humidisoli
KEGG pathway mhum00543
Organism: Microcella humidisoli (Prokaryotes > Bacteria > Actinomycetota > Microcella)
Derived from the reference map by orthology, which does not show that the pathway is active here.
Class: Metabolism > Glycan biosynthesis and metabolism

Extracellular polysaccharides or exopolysaccharides (EPS) are diverse macromolecules synthesized by microorganisms and secreted into the surrounding environment. Major parts of biofilms for bacterial communities are formed by exopolysaccharides, such as colonic acid, alginate, Psl polysaccharide, poly-N-acetyl-glucosamine and vibrio polysaccharide. Other examples of EPSs include amylovoran and stewartan in plant-pathogenic bacteria, as well as industrially used xanthan.

Genes:
- NNL39_00620: undecaprenyl/decaprenyl-phosphate alpha-N-acetylglucosaminyl 1-phosphate transferase [K02851; EC 2.7.8.33, 2.7.8.35]
- cysE (NNL39_04320): serine O-acetyltransferase [K00640; EC 2.3.1.30]
